Lipoate biosynthesis in Occultella kanbiaonis HY044

Genome GCF_009708215.1 (Actinomycetota); 3 of 3 orthologous groups present.

- LipA, Lipoate synthase (COG0320; EC 2.8.1.8): GKS42_RS14185 (WP_154794411.1, 333 aa)
  [[Fe-S] cluster scaffold protein carrying a second [4Fe-4S](2+) cluster] + N(6)-octanoyl-L-lysyl-[protein] + 2 oxidized [2Fe-2S]-[ferredoxin] + 2 S-adenosyl-L-methionine + 4 H(+) = [[Fe-S] cluster scaffold protein] + N(6)-[(R)-dihydrolipoyl]-L-lysyl-[protein] + 4 Fe(3+) + 2 hydrogen sulfide + 2 5'-deoxyadenosine + 2 L-methionine + 2 reduced [2Fe-2S]-[ferredoxin]
- LipB, Lipoate-protein ligase B (COG0321; EC 2.3.1.181): GKS42_RS14180 (WP_154794410.1, 231 aa)
  octanoyl-[ACP] + L-lysyl-[protein] = N(6)-octanoyl-L-lysyl-[protein] + holo-[ACP] + H(+)
- LplA, Lipoate-protein ligase A (COG0095; EC 6.3.1.20): GKS42_RS16150 (WP_168217868.1, 243 aa), GKS42_RS17220 (WP_154794944.1, 349 aa)
  L-lysyl-[lipoyl-carrier protein] + (R)-lipoate + ATP = N(6)-[(R)-lipoyl]-L-lysyl-[lipoyl-carrier protein] + AMP + diphosphate + H(+)
